One subsystem of YL32 (AGStecher/OMM12-Resource), a genome-scale metabolic model of Enterocloster clostridioformis: 12 reactions and 4 genes.

- D-Glucose + ATP -> H+ + ADP + D-glucose-6-phosphate in the cytosol. ATP:D-glucose 6-phosphotransferase (EC 2.7.1.1, 2.7.1.2), encoded by QQR03377_1.
- D-glucose-6-phosphate <-> D-fructose-6-phosphate in the cytosol. D-glucose-6-phosphate aldose-ketose-isomerase (EC 5.3.1.9), encoded by QQQ98367_1.
- L-Glutamine + D-fructose-6-phosphate <-> L-Glutamate + D-Glucosamine phosphate in the cytosol. L-glutamine:D-fructose-6-phosphate isomerase (deaminating) (EC 2.6.1.16, 5.3.1.19), encoded by QQR00698_1.
- L-Glutamine + 6-O-phosphonato-beta-D-fructofuranose <-> L-Glutamate + D-Glucosamine phosphate in the cytosol. L-glutamine:D-fructose-6-phosphate isomerase (deaminating) (EC 2.6.1.16, 5.3.1.19), encoded by QQR00698_1.
- Acetyl-CoA + D-Glucosamine phosphate -> H+ + CoA + N-Acetyl-D-glucosamine 6-phosphate in the cytosol. Acetyl-CoA:D-glucosamine-6-phosphate N-acetyltransferase (EC 2.3.1.4), no gene assigned.
- N-Acetyl-D-glucosamine 6-phosphate <-> N-Acetyl-D-glucosamine1-phosphate in the cytosol. N-Acetyl-D-glucosamine 1-phosphate 1,6-phosphomutase (EC 5.4.2.3, 2.7.5.2), encoded by QQQ98675_1.
- UTP + N-Acetyl-D-glucosamine1-phosphate <-> PPi + UDP-N-acetylglucosamine in the cytosol. UTP:N-acetyl-alpha-D-glucosamine-1-phosphate uridylyltransferase (EC 2.7.7.23), no gene assigned.
- beta-D-Glucose 6-phosphate <-> D-fructose-6-phosphate in the cytosol. beta-D-Glucose 6-phosphate ketol-isomerase (EC 5.3.1.9), encoded by QQQ98367_1.
- D-glucose-6-phosphate <-> beta-D-Glucose 6-phosphate in the cytosol. alpha-D-Glucose 6-phosphate ketol-isomerase (EC 5.3.1.9), encoded by QQQ98367_1.
- beta-D-Glucose + ATP -> H+ + ADP + beta-D-Glucose 6-phosphate in the cytosol. ATP:beta-D-glucose 6-phosphotransferase (EC 2.7.1.1, 2.7.1.2), encoded by QQR03377_1.
- ATP + ALPHA-D-GLUCOSE -> H+ + ADP + 6-O-phosphonato-alpha-D-glucopyranose in the cytosol. ATP:alpha-D-glucose 6-phosphotransferase (EC 2.7.1.1, 2.7.1.2), encoded by QQR03377_1.
- 6-O-phosphonato-alpha-D-glucopyranose <-> 6-O-phosphonato-beta-D-fructofuranose in the cytosol. alpha-D-Glucose 6-phosphate ketol-isomerase (EC 5.3.1.9), encoded by QQQ98367_1.

Subsystem: UDP-N-acetyl-D-glucosamine biosynthesis II